MapMan bin: Vesicle trafficking > post-Golgi trafficking > target membrane fusion > membrane fusion complexes > Qc-type SNARE components
Species: Arabidopsis thaliana
Database: MapMan bin assignment (PLAZA 5.0)
Identifier: 22.3.5.1.4
Parent bin: Vesicle trafficking > post-Golgi trafficking > target membrane fusion > membrane fusion complexes
Child terms with annotated genes: Vesicle trafficking > post-Golgi trafficking > target membrane fusion > membrane fusion complexes > Qc-type SNARE components > SYP5-group component (4); Vesicle trafficking > post-Golgi trafficking > target membrane fusion > membrane fusion complexes > Qc-type SNARE components > SYP6-group component (1); Vesicle trafficking > post-Golgi trafficking > target membrane fusion > membrane fusion complexes > Qc-type SNARE components > SYP7-group component (3); Vesicle trafficking > post-Golgi trafficking > target membrane fusion > membrane fusion complexes > Qc-type SNARE components > Bs14-group component (2); Vesicle trafficking > post-Golgi trafficking > target membrane fusion > membrane fusion complexes > Qc-type SNARE components > SFT12-group component (2)

Vesicle trafficking > post-Golgi trafficking > target membrane fusion > membrane fusion complexes > Qc-type SNARE components > SYP5-group component (4):
SYP51, AT1G16230, AT1G16225, SYP52

Vesicle trafficking > post-Golgi trafficking > target membrane fusion > membrane fusion complexes > Qc-type SNARE components > SYP6-group component (1):
- SYP61 (syntaxin of plants 61)

Vesicle trafficking > post-Golgi trafficking > target membrane fusion > membrane fusion complexes > Qc-type SNARE components > SYP7-group component (3):
- SYP73 (syntaxin of plants 73)
- SYP72 (syntaxin of plants 72)
- SYP71 (syntaxin of plants 71)

Vesicle trafficking > post-Golgi trafficking > target membrane fusion > membrane fusion complexes > Qc-type SNARE components > Bs14-group component (2):
- BS14A (BET1P/SFT1P-like protein 14A)
- ATBET12 (Target SNARE coiled-coil domain protein)

Vesicle trafficking > post-Golgi trafficking > target membrane fusion > membrane fusion complexes > Qc-type SNARE components > SFT12-group component (2):
- AT4G14600 (Target SNARE coiled-coil domain protein)
- AT1G29060 (Target SNARE coiled-coil domain protein)
